Organism: Corynebacterium pelargi. Proteins placed by automatic annotation (unreviewed entries).

Sub-pathway: cob(II)yrinate a,c-diamide from precorrin-2 (aerobic route)
Step 9 of 10: hydrogenobyrinic acid a,c-diamide synthase (glutamine-hydrolyzing) (EC 6.3.5.9). Genes: cobB1 (CPELA_04335, A0A410W872)
  hydrogenobyrinate + 2 L-glutamine + 2 ATP + 2 H2O = hydrogenobyrinate a,c-diamide + 2 L-glutamate + 2 ADP + 2 phosphate + 2 H(+) [RHEA:12544]

Sub-pathway: adenosylcobalamin from cob(II)yrinate a,c-diamide
Step 2 of 7: corrinoid adenosyltransferase (EC 2.5.1.17). Genes: CPELA_02285 (A0A410W721)
  2 cob(II)alamin + reduced [electron-transfer flavoprotein] + 2 ATP = 2 adenosylcob(III)alamin + 2 triphosphate + oxidized [electron-transfer flavoprotein] + 3 H(+) [RHEA:28671]
  2 cob(II)yrinate a,c diamide + reduced [electron-transfer flavoprotein] + 2 ATP = 2 adenosylcob(III)yrinate a,c-diamide + 2 triphosphate + oxidized [electron-transfer flavoprotein] + 3 H(+) [RHEA:11528]
Step 5 of 7: adenosylcobinamide-phosphate guanylyltransferase (EC 2.7.7.62); adenosylcobinamide kinase (EC 2.7.1.156). Genes: cobU2 (CPELA_03620, A0A410W7S7)
  adenosylcob(III)inamide phosphate + GTP + H(+) = adenosylcob(III)inamide-GDP + diphosphate [RHEA:22712]
  adenosylcob(III)inamide + ATP = adenosylcob(III)inamide phosphate + ADP + H(+) [RHEA:15769]
  adenosylcob(III)inamide + GTP = adenosylcob(III)inamide phosphate + GDP + H(+) [RHEA:15765]
Step 7 of 7: adenosylcobinamide-GDP ribazoletransferase (EC 2.7.8.26). Genes: cobS (CPELA_03610, A0A410W7T0)
  alpha-ribazole 5'-phosphate + adenosylcob(III)inamide-GDP = adenosylcob(III)alamin 5'-phosphate + GMP + H(+) [RHEA:23560]
  alpha-ribazole + adenosylcob(III)inamide-GDP = adenosylcob(III)alamin + GMP + H(+) [RHEA:16049]

Not placed at a step:
Other members. Genes: cobD (CPELA_03280, A0A410W7K6), cobQ (CPELA_04295, A0A410W869), cobM (CPELA_05620, A0A410W8V8), cobL (CPELA_05615, A0A410W8W1), cobJ (CPELA_05630, A0A410W8W5), cobK (CPELA_05625, A0A410W8X4), cobH (CPELA_05635, A0A410W8X7), cbiN (CPELA_07420, A0A410W9W6), cbiM (CPELA_07425, A0A410W9X2)

Pathway: adenosylcobalamin biosynthesis (cofactor biosynthesis) in Corynebacterium pelargi.
